Beta-alanine biosynthesis in Cavenderia fasciculata

Class: Amino-acid biosynthesis. Proteins placed by automatic annotation (unreviewed entries).

Other members. Genes: pyd1 (DFA_11424, F4QCT1)
